Organism: Rattus norvegicus (translated from human by orthology)

Regulation collected from pathway and interaction resources:
- A0A0G2JSI8 regulates transcription of [this gene product] [HTRIdb; PMID 20610535]
- Binding partners, no direction known: A0A8I6A9D5 [HPRD, SPIKE; PMID 15231747, 16713569]; A0A8I6ARR9 [HPRD, SPIKE; PMID 16169070, 16713569]; A6J690 [HPRD, SPIKE; PMID 16713569]; Atf7ip [HPRD, SPIKE; PMID 15231748]; Ncln [HINT, HPRD, SPIKE; PMID 33961781, 35271311, 15257293, 16713569]

Target: Nomo1
Identifier: D3ZSA9